# Escherichia coli BH100

Carbohydrate-active enzymes of this genome, by CAZy family (locus or protein name [GenBank protein]).
Taxonomy ID: 562
Lineage: cellular organisms; Bacteria; Pseudomonadati; Pseudomonadota; Gammaproteobacteria; Enterobacterales; Enterobacteriaceae; Escherichia
Glycoside Hydrolases (GH) in 47 proteins; GlycosylTransferases (GT) in 48 proteins; Carbohydrate Esterases (CE) in 6 proteins; Carbohydrate-Binding Modules (CBM) in 9 proteins

GH1 (4): BH100B_01630 [AUF90667.1]; BH100B_04178 [AUF93203.1]; BH100B_02912 [AUF91945.1]; BH100B_03138 [AUF92170.1]
GH2 (3): BH100B_03487 [AUF92515.1]; BH100B_00445 (LacZ) [AUF89486.1]; BH100B_01679 [AUF90716.1]
GH3 (2): BH100B_01172 [AUF90210.1]; BH100B_02311 [AUF91344.1]
GH4 (2): BH100B_04632 [AUF93652.1]; BH100B_01798 [AUF90834.1]
GH8 (1): BH100B_03959 [AUF92985.1]
GH13 (4): BH100B_01997 [AUF91033.1]; BH100B_04006 [AUF93032.1]; BH100B_04788 (TreC) [AUF93805.1]; BH100B_01439 [AUF90477.1]
GH23 (4): BH100B_05104 [AUF94120.1]; BH100B_01310 [AUF90348.1]; BH100B_03204 [AUF92236.1]; BH100B_02723 [AUF91756.1]
GH23+CBM50+CBM50 (1): BH100B_00233 [AUF89276.1]
GH24 (1): BH100B_01234 [AUF90272.1]
GH25 (1): BH100B_02281 [AUF91315.1]
GH31 (1): BH100B_04098 [AUF93124.1]
GH32 (2): BH100B_02545 [AUF91578.1]; BH100B_02990 [AUF92023.1]
GH33 (1): BH100B_00737 [AUF89776.1]
GH37 (2): BH100B_03944 (TreF) [AUF92970.1]; BH100B_01320 (TreA) [AUF90358.1]
GH65 (1): BH100B_01446 [AUF90484.1]
GH73 (1): BH100B_01146 (FlgJ) [AUF90185.1]
GH77 (1): BH100B_03826 [AUF92852.1]
GH102 (1): BH100B_03041 [AUF92073.1]
GH103 (1): BH100B_02896 [AUF91929.1]
GH104 (2): BH100B_05054 [AUF94071.1]; BH100B_02761 [AUF91794.1]
GH186 (2): BH100B_01111 (MdoG) [AUF90150.1]; BH100B_01512 (MdoD) [AUF90550.1]
GHnc (4): BH100B_p05219 [AUF94235.1]; BH100B_04005 [AUF93031.1]; CDW44_05960 [ATV08264.1]; BH100B_01162 [AUF90201.1]
GT1 (1): BH100B_00328 [AUF89369.1]
GT2 (13): BH100B_03270 [AUF92300.1]; BH100B_01088 (PgaC) [AUF90127.1]; BH100B_03330 [AUF92360.1]; BH100B_03961 (BcsA) [AUF92987.1]; BH100B_02138 [AUF91173.1]; BH100B_02238 [AUF91272.1]; BH100B_01112 [AUF90151.1]; BH100B_00454 [AUF89494.1]; BH100B_02234 [AUF91268.1]; BH100B_04050 [AUF93076.1]; BH100B_02215 [AUF91249.1]; BH100B_04057 [AUF93083.1]; BH100B_02447 [AUF91480.1]
GT2+GT2 (1): BH100B_03334 [AUF92364.1]
GT4 (6): BH100B_02229 (WcaI) [AUF91263.1]; BH100B_04063 [AUF93089.1]; BH100B_02214 [AUF91248.1]; BH100B_02211 [AUF91245.1]; BH100B_02220 (WcaL) [AUF91254.1]; BH100B_02236 (WcaC) [AUF91270.1]
GT5 (1): BH100B_03848 [AUF92874.1]
GT8 (3): BH100B_04060 [AUF93086.1]; BH100B_04058 [AUF93084.1]; BH100B_04061 [AUF93087.1]
GT9 (3): BH100B_04064 [AUF93090.1]; BH100B_04055 [AUF93081.1]; BH100B_04054 [AUF93080.1]
GT19 (1): BH100B_00209 [AUF89252.1]
GT20 (1): BH100B_01967 [AUF91003.1]
GT26 (1): BH100B_04241 [AUF93266.1]
GT28 (1): BH100B_00108 (MurG) [AUF89151.1]
GT30 (1): BH100B_04065 [AUF93091.1]
GT35 (2): BH100B_03827 [AUF92853.1]; BH100B_03847 [AUF92873.1]
GT51 (4): BH100B_03803 [AUF92830.1]; BH100B_03617 [AUF92644.1]; BH100B_02686 [AUF91719.1]; BH100B_00177 (MrcB) [AUF89220.1]
GT56 (1): BH100B_04239 [AUF93264.1]
GT83 (1): BH100B_02450 [AUF91483.1]
GT107+GT107 (1): BH100B_03328 [AUF92358.1]
GT119 (2): BH100B_00107 [AUF89150.1]; BH100B_00704 [AUF89743.1]
GT120 (1): BH100B_04240 [AUF93265.1]
GT121 (1): BH100B_04056 [AUF93082.1]
GT134 (1): BH100B_02216 (WzY) [AUF91250.1]
GTnc (1): BH100B_02213 [AUF91247.1]
CE4+GH153 (1): BH100B_01089 (PgaB) [AUF90128.1]
CE8 (1): BH100B_00823 [AUF89862.1]
CE9 (2): BH100B_00731 [AUF89770.1]; BH100B_03547 (NagA) [AUF92575.1]
CE11 (1): BH100B_00114 (LpxC) [AUF89157.1]
CEnc (1): BH100B_04960 [AUF93977.1]
CBM5+CBM5+CBM5+CBM5+CBM5+GH18 (1): BH100B_03749 [AUF92776.1]
CBM34+GH13 (1): BH100B_00499 [AUF89539.1]
CBM48+GH13 (2): BH100B_03850 [AUF92876.1]; BH100B_03851 [AUF92877.1]
CBM50 (4): BH100B_03100 [AUF92132.1]; BH100B_02958 [AUF91991.1]; BH100B_01928 [AUF90964.1]; BH100B_02858 [AUF91891.1]